pseudouridine degradation

Organism: Zea mays Ki3
Source: MaizeGDB_E2P2_Ki3 E2P2 pathway table (computationally predicted pathway/genome database)

Identifier: PWY-6019
Pathway class: Purine Nucleotide Degradation
Evidence in the reference record: computational

Summary (from the reference record of this pathway):
A bewildering number of post-transcriptional modifications are introduced into cellular RNAs by different enzymes [PMID 12581659]. The most abundant post-transcriptional nucleobase modification in cellular RNAs is the isomerization of uridine to pseudouridine, which is carried out by the enzyme pseudouridine synthase in a reaction that does not require any cofactors. In pseudouridine uracil is bound to the to ribose through C5 rather than through N1 as is the case for uridine. The synthase severs the normal glycosidic C-N bond of uridine, flips the uracil moiety along its N3-C6 axis, and forms a glycosidic C-C bond with C5. Pseudouridine is one of few molecules that have a glycosidic C-C bond.

Pseudouridine synthases belong to four different families, which are represented in Escherichia coli by the truA, truB, rluA and rsuA. The only sequence element that is absolutely conserved among the four families of enzymes is a catalytic aspartic acid [PMID 9425056, 11720289, 10428788].

Pseudouridylation is found in organisms from all kingdoms. Mammalian rRNA contains about 100 pseudouridines per ribosome, and tRNAs contain an average of 3 - 4 pseudouridines. While many eukaryotes possess the ability to degrade pseudouridine, mammals appear to have lost this ability, and pseudouridine is excreted in their urine.

Pseudouridine has been shown to serve as a source of uracil for a strain of Escherichia coli that is deficient in pyrimidine synthesis [PMID 4882030]. It was shown that pseudouridine was first phosphorylated by a kinase to pseudouridine 5'-phosphate [PMID 4334133], followed by hydrolysis to D-ribose 5-phosphate and uracil [PMID 4912525]. The genes encoding these two enzymes have been discovered in Escherichia coli UTI89, a uropathogenic strain [PMID 18591240]. The genes were cloned, and the enzymes were purified and characterized, conforming the proposed function.

Similar genes were found in the genomes of many bacteria and almost all eukaryotes [PMID 18591240].

Steps:
1. pseudouridine + ATP => H+ + pseudouridine 5'-phosphate + ADP (EC 2.7.1.83; PSEUDOURIDINE-KINASE-RXN)
   enzyme: pseudouridine kinase, encoded by Zm00029ab361500
2. H2O + pseudouridine 5'-phosphate => D-ribofuranose 5-phosphate + uracil (EC 4.2.1.70; RXN0-5398)
   enzyme: pseudouridylate synthase, encoded by Zm00029ab261530

Genes (2): Zm00029ab361500, Zm00029ab261530
